Pathway: Phenylalanine metabolism - Mercenaria mercenaria (northern quahog)
KEGG pathway mmer00360
Organism: Mercenaria mercenaria (northern quahog) (Eukaryotes > Animals > other Protostomes > Mollusks)
Projected from a reference pathway through KEGG orthologs, so not all of it need apply to this organism.
Class: Metabolism > Amino acid metabolism

Reactions:
* Phenylpyruvate <=> L-Phenylalanine. L-Phenylalanine + 2-Oxoglutarate <=> Phenylpyruvate + L-Glutamate (R00694, EC 2.6.1.1, 2.6.1.5). Catalysed by tyrosine aminotransferase: 128558050; aspartate aminotransferase, cytoplasmic: 123546382; aspartate aminotransferase, mitochondrial: 123548409.
* Phenylpyruvate => 2-Hydroxyphenylacetate. Phenylpyruvate + Oxygen <=> 2-Hydroxyphenylacetate + CO2 (R01372, EC 1.13.11.27). Catalysed by 4-hydroxyphenylpyruvate dioxygenase: 123535021.
* Phenylpyruvate <=> 2-Hydroxy-3-phenylpropenoate (R01378, EC 5.3.2.1). Catalysed by phenylpyruvate tautomerase: 123533841, 123534231.
* L-Phenylalanine => Phenylpyruvate. L-Phenylalanine + H2O + Oxygen <=> Phenylpyruvate + Ammonia + Hydrogen peroxide (R00689, EC 1.4.3.2). Catalysed by L-amino-acid oxidase: 123527946, 123528636, 123528870, 123528990, 123529239, 123530170, 123530240, 123536688, 123540459, 123543766, 123551352, 123551752, 123551772, 123553585, 123553597, 123553611.
* 2-Phenylacetamide => Phenylacetic acid. 2-Phenylacetamide + H2O <=> Phenylacetic acid + Ammonia (R02540, EC 3.5.1.4). Catalysed by amidase: 123529970, 123549239.
* L-Phenylalanine => trans-Cinnamate. L-Phenylalanine <=> trans-Cinnamate + Ammonia (R00697, EC 4.3.1.24). Catalysed by phenylalanine ammonia-lyase: 123546922, 123547246, 123547312.
* L-Phenylalanine => Phenethylamine. L-Phenylalanine <=> Phenethylamine + CO2 (R00699, EC 4.1.1.28). Catalysed by aromatic-L-amino-acid/L-tryptophan decarboxylase: 123537430, 123551151.
* Phenethylamine <=> Phenylacetaldehyde. Phenethylamine + Oxygen + H2O <=> Phenylacetaldehyde + Ammonia + Hydrogen peroxide (R02613, EC 1.4.3.21, 1.4.3.4). Catalysed by monoamine oxidase: 123554748, 123563581, 123563582; primary-amine oxidase: 123532152, 123537609.
* L-Phenylalanine => L-Tyrosine. Tetrahydrobiopterin + L-Phenylalanine + Oxygen <=> Dihydrobiopterin + L-Tyrosine + H2O (R01795, EC 1.14.16.1). Catalysed by phenylalanine-4-hydroxylase: 123552284.
